A KEGG organism pathway
Organism: Crocosphaera subtropica (Prokaryotes > Bacteria > Cyanobacteriota > Crocosphaera)
Derived from the reference map by orthology, which does not show that the pathway is active here.

Reaction sequence 1:
1. D-Glucose 1-phosphate => UDP-glucose. UTP + D-Glucose 1-phosphate <=> Diphosphate + UDP-glucose (R00289, EC 2.7.7.9). Catalysed by UTP---glucose-1-phosphate uridylyltransferase: cce_0336.
2. UDP-glucose => UDP-6-sulfoquinovose. UDP-glucose + Sulfite <=> UDP-6-sulfoquinovose + H2O (R05775, EC 3.13.1.1). Catalysed by UDP-sulfoquinovose synthase: sqdB (cce_4571).
3. UDP-6-sulfoquinovose + 1,2-Diacyl-sn-glycerol => Sulfoquinovosyldiacylglycerol. UDP-6-sulfoquinovose + 1,2-Diacyl-sn-glycerol <=> Sulfoquinovosyldiacylglycerol + UDP (R06867). Catalysed by sulfoquinovosyltransferase: sqdX (cce_1569).

Reaction sequence 2 (genes listed for only part of it):
1. Triacylglycerol => 1,2-Diacyl-sn-glycerol. Triacylglycerol + H2O <=> 1,2-Diacyl-sn-glycerol + Fatty acid (R02250, EC 3.1.1.3). Catalysed by triacylglycerol lipase: cce_4134.
2. 1,2-Diacyl-sn-glycerol => 1-Acylglycerol. 1,2-Diacyl-sn-glycerol + H2O <=> 1-Acylglycerol + Fatty acid (R02687, EC 3.1.1.3). Catalysed by triacylglycerol lipase: cce_4134.
3. 1-Acylglycerol => Glycerol. Reaction R01351. No gene is listed for this step.

Reaction sequence 3 (genes listed for only part of it):
1. sn-Glycerol 3-phosphate => 1-Acyl-sn-glycerol 3-phosphate. Reaction R00851. No gene is listed for this step.
2. 1-Acyl-sn-glycerol 3-phosphate => Phosphatidate. Phosphatidate + CoA <=> 1-Acyl-sn-glycerol 3-phosphate + Acyl-CoA (R02241, EC 2.3.1.51). Catalysed by 1-acyl-sn-glycerol-3-phosphate acyltransferase: plsC (cce_1014).
3. Phosphatidate => 1,2-Diacyl-sn-glycerol. Reaction R02239. No gene is listed for this step.
4. 1,2-Diacyl-sn-glycerol => Triacylglycerol. Triacylglycerol + CoA <=> 1,2-Diacyl-sn-glycerol + Acyl-CoA (R02251, EC 2.3.1.20). Catalysed by diacylglycerol/phytol O-acyltransferase: cce_0001, cce_0837, cce_4887.

Further reactions:
- Glycerol => sn-Glycerol 3-phosphate. ATP + Glycerol <=> ADP + sn-Glycerol 3-phosphate (R00847, EC 2.7.1.30). Catalysed by glycerol kinase: glpK (cce_0973).
- Acyl phosphate + sn-Glycerol 3-phosphate => 1-Acyl-sn-glycerol 3-phosphate. Acyl phosphate + sn-Glycerol 3-phosphate <=> 1-Acyl-sn-glycerol 3-phosphate + Orthophosphate (R12241, EC 2.3.1.275). Catalysed by acyl phosphate:glycerol-3-phosphate acyltransferase: cce_3656.
- 1,2-Diacyl-sn-glycerol => Phosphatidate. ATP + 1,2-Diacyl-sn-glycerol <=> ADP + Phosphatidate (R02240, EC 2.7.1.107). Catalysed by diacylglycerol kinase (ATP): dgkA (cce_2888).
- 1,2-Diacyl-sn-glycerol => 3-D-Glucosyl-1,2-diacylglycerol. UDP-glucose + 1,2-Diacyl-sn-glycerol <=> UDP + 3-D-Glucosyl-1,2-diacylglycerol (R02689, EC 2.4.1.336). Catalysed by 1,2-diacylglycerol 3-beta-glucosyltransferase: cce_3237.
- 3-D-Glucosyl-1,2-diacylglycerol <=> 1,2-Diacyl-3-beta-D-galactosyl-sn-glycerol (R11080, EC 5.1.3.34). Catalysed by monoglucosyldiacylglycerol epimerase: cce_1989.
- D-Glyceraldehyde <=> D-Glycerate. D-Glyceraldehyde + NAD+ + H2O <=> D-Glycerate + NADH + H+ (R01752, EC 1.2.1.3). Catalysed by aldehyde dehydrogenase (NAD+): cce_2680, cce_3229.
- D-Glycerate => 3-Phospho-D-glycerate. ATP + D-Glycerate <=> ADP + 3-Phospho-D-glycerate (R01514, EC 2.7.1.31). Catalysed by D-glycerate 3-kinase: cce_2521.
- Glycerol <=> D-Glyceraldehyde. Glycerol + NADP+ <=> D-Glyceraldehyde + NADPH + H+ (R01041, EC 1.1.1.2). Catalysed by alcohol dehydrogenase (NADP+): cce_0782.
- Acyl-[acyl-carrier protein] => Acyl phosphate. Acyl-[acyl-carrier protein] + Orthophosphate <=> Acyl phosphate + Acyl-carrier protein (R12240, EC 2.3.1.274). Catalysed by phosphate acyltransferase: plsX (cce_1585).

This pathway is Glycerolipid metabolism - Crocosphaera subtropica.
KEGG pathway cyt00561
Class: Metabolism > Lipid metabolism

Modules complete in this genome:
- Sulfoquinovosyldiacylglycerol (SQDG) biosynthesis, glucose-1P => SQDG (M01048)
